Glycerophospholipid metabolism - Dendroctonus ponderosae (mountain pine beetle)
KEGG pathway dpa00564
Organism: Dendroctonus ponderosae (mountain pine beetle) (Eukaryotes > Animals > Insects > Coleoptera)
The steps and any description are KEGG's general ones. This genome's genes are matched to them by orthology.
Class: Metabolism > Lipid metabolism

## Reactions
- CDP-choline => Phosphatidylcholine. CDP-choline + 1,2-Diacyl-sn-glycerol <=> CMP + Phosphatidylcholine (R01321, EC 2.7.8.2). Catalysed by choline/ethanolamine phosphotransferase: bbc (109535370).
- CDP-ethanolamine => Phosphatidylethanolamine. CDP-ethanolamine + 1,2-Diacyl-sn-glycerol <=> CMP + Phosphatidylethanolamine (R02057, EC 2.7.8.1). Catalysed by choline/ethanolamine phosphotransferase: bbc.
- Phosphatidate => 1,2-Diacyl-sn-glycerol. Phosphatidate + H2O <=> 1,2-Diacyl-sn-glycerol + Orthophosphate (R02239, EC 3.1.3.4). Catalysed by phospholipid phosphatase: 109540643, 109540644, 109542317, 125505283, 125505284; phosphatidate phosphatase LPIN: Lpin (109540508); diacylglycerol diphosphate phosphatase / phosphatidate phosphatase: 109542784.
- 1,2-Diacyl-sn-glycerol => Phosphatidate. ATP + 1,2-Diacyl-sn-glycerol <=> ADP + Phosphatidate (R02240, EC 2.7.1.107). Catalysed by diacylglycerol kinase (ATP): rdgA (109535832), Dgk (109536847), Dgkepsilon (109536944), 109537264, 109540712.
- sn-Glycerol 3-phosphate <=> Glycerone phosphate. sn-Glycerol 3-phosphate + NAD+ <=> Glycerone phosphate + NADH + H+ (R00842, EC 1.1.1.8). Catalysed by glycerol-3-phosphate dehydrogenase (NAD+): Gpdh1 (109541497).
- Glycerone phosphate => Acylglycerone phosphate. Acyl-CoA + Glycerone phosphate <=> CoA + Acylglycerone phosphate (R01013, EC 2.3.1.42). Catalysed by glyceronephosphate O-acyltransferase: Dhap-at (109543825).
- 1-Acyl-sn-glycerol 3-phosphate => Phosphatidate. Phosphatidate + CoA <=> 1-Acyl-sn-glycerol 3-phosphate + Acyl-CoA (R02241, EC 2.3.1.51). Catalysed by lysophosphatidate acyltransferase: 109544575, 109544669; lysocardiolipin and lysophospholipid acyltransferase: 109543761; lysophospholipid acyltransferase 1/2: oys (109539747); lysophosphatidic acid acyltransferase / lysophosphatidylinositol acyltransferase: 109546717.
- sn-Glycerol 3-phosphate <=> Glycerone phosphate. sn-Glycerol 3-phosphate + FAD <=> Glycerone phosphate + FADH2 (R00848, EC 1.1.5.3). Catalysed by glycerol-3-phosphate dehydrogenase: Gpo1 (109534745).
- sn-Glycerol 3-phosphate => 1-Acyl-sn-glycerol 3-phosphate. sn-Glycerol 3-phosphate + Acyl-CoA <=> 1-Acyl-sn-glycerol 3-phosphate + CoA (R00851, EC 2.3.1.15). Catalysed by glycerol-3-phosphate O-acyltransferase 1/2: mino (109545486); glycerol-3-phosphate O-acyltransferase 3/4: Gpat4 (109543413), 109546478.
- Phosphatidylethanolamine => Ethanolamine phosphate + 1,2-Diacyl-sn-glycerol. Phosphatidylethanolamine + H2O <=> 1,2-Diacyl-sn-glycerol + Ethanolamine phosphate (R02052, EC 3.1.4.62). Catalysed by ceramide phosphoethanolamine synthase / phosphatidylethanolamine phospholipase C: 109534787.
- 1-Acyl-sn-glycero-3-phosphoethanolamine => Phosphatidylethanolamine. Phosphatidylethanolamine + CoA <=> 1-Acyl-sn-glycero-3-phosphoethanolamine + Acyl-CoA (R04480, EC 2.3.1.23). Catalysed by lysophospholipid acyltransferase 1/2: oys.
- Monolysocardiolipin => Cardiolipin. Acyl-CoA + Monolysocardiolipin <=> CoA + Cardiolipin (R09037, EC 2.3.1.-). Catalysed by lysocardiolipin and lysophospholipid acyltransferase: 109543761.
- 1-Acylglycerophosphoinositol => 1-Phosphatidyl-D-myo-inositol. Acyl-CoA + 1-Acylglycerophosphoinositol <=> CoA + 1-Phosphatidyl-D-myo-inositol (R09034, EC 2.3.1.-). Catalysed by lysocardiolipin and lysophospholipid acyltransferase: 109543761; lysophosphatidic acid acyltransferase / lysophosphatidylinositol acyltransferase: 109546717.
- 1-Acyl-sn-glycero-3-phosphoserine => Phosphatidylserine. Acyl-CoA + 1-Acyl-sn-glycero-3-phosphoserine <=> CoA + Phosphatidylserine (R09035, EC 2.3.1.-). Catalysed by lysophospholipid acyltransferase 1/2: oys.
- 1-Acyl-sn-glycero-3-phosphoglycerol => Phosphatidylglycerol. Acyl-CoA + 1-Acyl-sn-glycero-3-phosphoglycerol <=> CoA + Phosphatidylglycerol (R09036, EC 2.3.1.-). Catalysed by lysocardiolipin and lysophospholipid acyltransferase: 109543761.

## Modules complete in this genome
- Phosphatidylcholine (PC) biosynthesis, choline => PC (M00090)
- Phosphatidylethanolamine (PE) biosynthesis, ethanolamine => PE (M00092)
